# D-Amino acid metabolism - Niveibacterium terrae
KEGG pathway ntb00470
Organism: Niveibacterium terrae (Prokaryotes > Bacteria > Betaproteobacteria > Niveibacterium)
Genes are placed on KEGG's reference pathway by orthology. The organism may not use every step.
Only part of this genome's gene assignments is listed here.
Class: Metabolism > Metabolism of other amino acids

Reactions
  L-Alanine <=> D-Alanine (R00401, EC 5.1.1.1). Catalysed by alanine racemase: alr (ACHFB9_10185).
  D-Glutamate => UDP-N-acetylmuramoyl-L-alanyl-D-glutamate. ATP + UDP-N-acetylmuramoyl-L-alanine + D-Glutamate <=> ADP + Orthophosphate + UDP-N-acetylmuramoyl-L-alanyl-D-glutamate (R02783, EC 6.3.2.9). Catalysed by UDP-N-acetylmuramoylalanine--D-glutamate ligase: murD (ACHFB9_15495).
  L-Glutamate <=> D-Glutamate (R00260, EC 5.1.1.3). Catalysed by glutamate racemase: murI (ACHFB9_03370).
  LL-2,6-Diaminoheptanedioate <=> meso-2,6-Diaminoheptanedioate (R02735, EC 5.1.1.7). Catalysed by diaminopimelate epimerase: dapF (ACHFB9_17755).
  meso-2,6-Diaminoheptanedioate => L-Lysine. meso-2,6-Diaminoheptanedioate <=> L-Lysine + CO2 (R00451, EC 4.1.1.20). Catalysed by diaminopimelate decarboxylase: lysA (ACHFB9_03375), ACHFB9_03390.
